Glycogen biosynthesis in Mesorhizobium sanjuanii

Class: Glycan biosynthesis. Proteins placed by automatic annotation (unreviewed entries).

Member: glucose-1-phosphate adenylyltransferase (EC 2.7.7.27). Genes: glgC (CN311_25585, A0A2A6F9C2)
  alpha-D-glucose 1-phosphate + ATP + H(+) = ADP-alpha-D-glucose + diphosphate [RHEA:12120]
Member: starch synthase (EC 2.4.1.21). Genes: glgA (CN311_25590, A0A2A6F8M7)
  [(1->4)-alpha-D-glucosyl](n) + ADP-alpha-D-glucose = [(1->4)-alpha-D-glucosyl](n+1) + ADP + H(+) [RHEA:18189]
Other members. Genes: glgB (CN311_25580, A0A2A6F9A6)
